Type III secretion system in Prevotella melaninogenica ATCC 25845

Genome GCF_000144405.1 (Bacteroidota); 2 of 37 orthologous groups present.

- MltE, Lytic murein transglycosylase or regulatory protein (may contain LysM/invasin domain), includes type III secretion system proteins IagB/IpgF/YsaH (COG0741): HMPREF0659_RS05410 (WP_013264322.1, 378 aa)
- YopM, Type III secretion system effector YopM, contains leucine-rich repeats (COG4886): HMPREF0659_RS01770 (WP_226893184.1, 991 aa), HMPREF0659_RS02405 (WP_013264707.1, 678 aa)
Not found in this genome: FlgN (COG3418), LcrH (COG6021), LcrQ (COG6030), SctA (COG6009), SctB (COG6010), SctD (COG6011), SctE (COG5613), SctF (COG6012), SctG (COG3126), SctI (COG6013), SctJ (COG4669), SctK (COG6014), SctL (COG1317), SctN (COG1157), SctO (COG6015), SctP (COG6016), SctQ (COG1886), SctR (COG4790), SctS (COG4794), SctT (COG4791), SctU (COG4792), SctV (COG4789), SctW (COG6017), SycN (COG6023), TyeA (COG6024), YlqH (COG2257), YopE (COG6025), YopH (COG5599), YopP (COG6026), YopR (COG6028), YopT (COG6029), YscB (COG6020), YscE (COG6019), YscG (COG6018), YscX (COG6022)
